Peptidoglycan biosynthesis in Effusibacillus dendaii

Class: Cell wall biogenesis. Proteins placed by automatic annotation (unreviewed entries).

Member: D-alanine--D-alanine ligase (EC 6.3.2.4). Genes: ddlB (skT53_35600, A0A7I8DET5)
  2 D-alanine + ATP = D-alanyl-D-alanine + ADP + phosphate + H(+) [RHEA:11224]
Member: UDP-N-acetylmuramate dehydrogenase (EC 1.3.1.98). Genes: murB (skT53_10570, A0A7I8D9N2)
  UDP-N-acetyl-alpha-D-muramate + NADP(+) = UDP-N-acetyl-3-O-(1-carboxyvinyl)-alpha-D-glucosamine + NADPH + H(+) [RHEA:12248]
Member: glutamate racemase (EC 5.1.1.3). Genes: murI (skT53_34960, A0A7I8DKR6)
  L-glutamate = D-glutamate [RHEA:12813]
Member: UDP-N-acetylmuramoyl-L-alanine--D-glutamate ligase (EC 6.3.2.9). Genes: murD (skT53_10600, A0A7I8D7N5)
  UDP-N-acetyl-alpha-D-muramoyl-L-alanine + D-glutamate + ATP = UDP-N-acetyl-alpha-D-muramoyl-L-alanyl-D-glutamate + ADP + phosphate + H(+) [RHEA:16429]
Member: UDP-N-acetylglucosamine 1-carboxyvinyltransferase (EC 2.5.1.7). Genes: murA (skT53_10560, A0A7I8DDV4), murA1 (skT53_27250, A0A7I8DGN0)
  phosphoenolpyruvate + UDP-N-acetyl-alpha-D-glucosamine = UDP-N-acetyl-3-O-(1-carboxyvinyl)-alpha-D-glucosamine + phosphate [RHEA:18681]
Member: UDP-N-acetylmuramate--L-alanine ligase (EC 6.3.2.8). Genes: murC (skT53_00500, A0A7I8D4R2), murC (skT53_15600, A0A7I8D916)
  UDP-N-acetyl-alpha-D-muramate + L-alanine + ATP = UDP-N-acetyl-alpha-D-muramoyl-L-alanine + ADP + phosphate + H(+) [RHEA:23372]
Member: UDP-N-acetylmuramoyl-L-alanyl-D-glutamate--2,6-diaminopimelate ligase (EC 6.3.2.13). Genes: murE (skT53_10630, A0A7I8D7E2)
  UDP-N-acetyl-alpha-D-muramoyl-L-alanyl-D-glutamate + meso-2,6-diaminopimelate + ATP = UDP-N-acetyl-alpha-D-muramoyl-L-alanyl-gamma-D-glutamyl-meso-2,6-diaminopimelate + ADP + phosphate + H(+) [RHEA:23676]
Member: UDP-N-acetylmuramoyl-tripeptide--D-alanyl-D-alanine ligase (EC 6.3.2.10). Genes: murF (skT53_10620, A0A7I8D7T4)
  D-alanyl-D-alanine + UDP-N-acetyl-alpha-D-muramoyl-L-alanyl-gamma-D-glutamyl-meso-2,6-diaminopimelate + ATP = UDP-N-acetyl-alpha-D-muramoyl-L-alanyl-gamma-D-glutamyl-meso-2,6-diaminopimeloyl-D-alanyl-D-alanine + ADP + phosphate + H(+) [RHEA:28374]
Member: phospho-N-acetylmuramoyl-pentapeptide-transferase (EC 2.7.8.13). Genes: mraY (skT53_10610, A0A7I8DB62)
  UDP-N-acetyl-alpha-D-muramoyl-L-alanyl-gamma-D-glutamyl-meso-2,6-diaminopimeloyl-D-alanyl-D-alanine + di-trans,octa-cis-undecaprenyl phosphate = di-trans,octa-cis-undecaprenyl diphospho-N-acetyl-alpha-D-muramoyl-L-alanyl-D-glutamyl-meso-2,6-diaminopimeloyl-D-alanyl-D-alanine + UMP [RHEA:28386]
Member: undecaprenyldiphospho-muramoylpentapeptide beta-N-acetylglucosaminyltransferase (EC 2.4.1.227). Genes: murG1 (skT53_10580, A0A7I8D7C9)
  di-trans,octa-cis-undecaprenyl diphospho-N-acetyl-alpha-D-muramoyl-L-alanyl-D-glutamyl-meso-2,6-diaminopimeloyl-D-alanyl-D-alanine + UDP-N-acetyl-alpha-D-glucosamine = di-trans,octa-cis-undecaprenyl diphospho-[N-acetyl-alpha-D-glucosaminyl-(1->4)]-N-acetyl-alpha-D-muramoyl-L-alanyl-D-glutamyl-meso-2,6-diaminopimeloyl-D-alanyl-D-alanine + UDP + H(+) [RHEA:31227]
Member: lipid II isoglutaminyl synthase (glutamine-hydrolyzing) (EC 6.3.5.13); glutaminase (EC 3.5.1.2). Genes: gatD (skT53_11750, A0A7I8DCE5)
  beta-D-GlcNAc-(1->4)-Mur2Ac(oyl-L-Ala-gamma-D-Glu-L-Lys-D-Ala-D-Ala)-di-trans,octa-cis-undecaprenyl diphosphate + L-glutamine + ATP + H2O = beta-D-GlcNAc-(1->4)-Mur2Ac(oyl-L-Ala-D-isoglutaminyl-L-Lys-D-Ala-D-Ala)-di-trans,octa-cis-undecaprenyl diphosphate + L-glutamate + ADP + phosphate + H(+) [RHEA:57928]
  L-glutamine + H2O = L-glutamate + NH4(+) [RHEA:15889]
Member: lipid II isoglutaminyl synthase (glutamine-hydrolyzing) (EC 6.3.5.13). Genes: murT (skT53_11760, A0A7I8DE69)
  beta-D-GlcNAc-(1->4)-Mur2Ac(oyl-L-Ala-gamma-D-Glu-L-Lys-D-Ala-D-Ala)-di-trans,octa-cis-undecaprenyl diphosphate + L-glutamine + ATP + H2O = beta-D-GlcNAc-(1->4)-Mur2Ac(oyl-L-Ala-D-isoglutaminyl-L-Lys-D-Ala-D-Ala)-di-trans,octa-cis-undecaprenyl diphosphate + L-glutamate + ADP + phosphate + H(+) [RHEA:57928]
  beta-D-GlcNAc-(1->4)-Mur2Ac(oyl-L-Ala-gamma-D-O-P-Glu-L-Lys-D-Ala-D-Ala)-di-trans,octa-cis-undecaprenyl diphosphate + NH4(+) = beta-D-GlcNAc-(1->4)-Mur2Ac(oyl-L-Ala-D-isoglutaminyl-L-Lys-D-Ala-D-Ala)-di-trans,octa-cis-undecaprenyl diphosphate + phosphate + H(+) [RHEA:57932]
  beta-D-GlcNAc-(1->4)-Mur2Ac(oyl-L-Ala-gamma-D-Glu-L-Lys-D-Ala-D-Ala)-di-trans,octa-cis-undecaprenyl diphosphate + ATP = beta-D-GlcNAc-(1->4)-Mur2Ac(oyl-L-Ala-gamma-D-O-P-Glu-L-Lys-D-Ala-D-Ala)-di-trans,octa-cis-undecaprenyl diphosphate + ADP [RHEA:59488]
Other members. Genes: skT53_06680 (A0A7I8D6A6), skT53_07730 (A0A7I8D6M5), dacF_1 (skT53_08030, A0A7I8D6Q9), skT53_11780 (A0A7I8D7Q5), skT53_07910 (A0A7I8DAH1), dacF_2 (skT53_24450, A0A7I8DFW5)
